Isopentenyl diphosphate biosynthesis via mevalonate pathway in Aspergillus caelatus

Class: Isoprenoid biosynthesis. Proteins placed by automatic annotation (unreviewed entries).

Sub-pathway: isopentenyl diphosphate from (R)-mevalonate
Step 1 of 3: mevalonate kinase (EC 2.7.1.36). Genes: BDV27DRAFT_137372 (A0A5N6ZM32)
  (R)-mevalonate + ATP = (R)-5-phosphomevalonate + ADP + H(+) [RHEA:17065]
Step 2 of 3: phosphomevalonate kinase (EC 2.7.4.2). Genes: BDV27DRAFT_160504 (A0A5N6ZVQ4)
  (R)-5-phosphomevalonate + ATP = (R)-5-diphosphomevalonate + ADP [RHEA:16341]
Step 3 of 3: diphosphomevalonate decarboxylase (EC 4.1.1.33). Genes: BDV27DRAFT_110406 (A0A5N7A551)
  (R)-5-diphosphomevalonate + ATP = isopentenyl diphosphate + ADP + CO2 + phosphate [RHEA:23732]
